Glycine cleavage in Lichenicola cladoniae PAMC 26569

Genome GCF_013201075.1 (Alphaproteobacteria); 5 of 5 orthologous groups present.

- GcvP1, Glycine cleavage system protein P (pyridoxal-binding), N-terminal domain (COG0403; EC 1.4.4.2): HN018_RS20210 (WP_171833733.1, 971 aa)
  N(6)-[(R)-lipoyl]-L-lysyl-[glycine-cleavage complex H protein] + glycine + H(+) = N(6)-[(R)-S(8)-aminomethyldihydrolipoyl]-L-lysyl-[glycine-cleavage complex H protein] + CO2
- GcvP2, Glycine cleavage system protein P (pyridoxal-binding), C-terminal domain (COG1003; EC 1.4.4.2): HN018_RS20210 (WP_171833733.1, 971 aa)
  N(6)-[(R)-lipoyl]-L-lysyl-[glycine-cleavage complex H protein] + glycine + H(+) = N(6)-[(R)-S(8)-aminomethyldihydrolipoyl]-L-lysyl-[glycine-cleavage complex H protein] + CO2
- GcvT, Glycine cleavage system protein T (aminomethyltransferase) (COG0404; EC 2.1.2.10): HN018_RS20215 (WP_171833734.1, 399 aa)
  N(6)-[(R)-S(8)-aminomethyldihydrolipoyl]-L-lysyl-[protein] + (6S)-5,6,7,8-tetrahydrofolate = N(6)-[(R)-dihydrolipoyl]-L-lysyl-[protein] + (6R)-5,10-methylene-5,6,7,8-tetrahydrofolate + NH4(+)
- GcvH, Glycine cleavage system protein H (lipoate-binding) (COG0509): HN018_RS20040 (WP_171833702.1, 125 aa)
- Lpd, Dihydrolipoyl dehydrogenase (COG1249; EC 1.8.1.4): HN018_RS02670 (WP_171836826.1, 617 aa), HN018_RS04850 (WP_171834451.1, 453 aa), HN018_RS09765 (WP_171834030.1, 469 aa), HN018_RS12950 (WP_171836292.1, 479 aa), HN018_RS13700 (WP_171836679.1, 466 aa), HN018_RS14830 (WP_204259538.1, 483 aa), HN018_RS19740 (WP_171833651.1, 461 aa)
  N(6)-[(R)-dihydrolipoyl]-L-lysyl-[protein] + NAD(+) = N(6)-[(R)-lipoyl]-L-lysyl-[protein] + NADH + H(+)
